NTN1
Organism: Callithrix jacchus

Receptors in cell-cell communication lists:
- ADORA2B: listed by ConnectomeDB2025; inferred from the human pair; PMID 11048721
- APP: listed by ConnectomeDB2025; inferred from the human pair; PMID 19148186, 22782894
- DCC: listed by ConnectomeDB2025; inferred from the human pair; PMID 12810718, 22782894, 29503192, 8861902
- DSCAM: listed by ConnectomeDB2025; inferred from the human pair; PMID 18585357, 19196994
- MCAM: listed by ConnectomeDB2025; inferred from the human pair; PMID 25656845
- NEO1: listed by ConnectomeDB2025; inferred from the human pair; PMID 12636918
- UNC5A: listed by ConnectomeDB2025; inferred from the human pair; PMID 9126742
- UNC5B: listed by ConnectomeDB2025; inferred from the human pair; PMID 9126742
- UNC5C: listed by ConnectomeDB2025; inferred from the human pair; PMID 12810718
- UNC5D: listed by ConnectomeDB2025; inferred from the human pair; PMID 21673655